One subsystem of YL32 (AGStecher/OMM12-Resource), a genome-scale metabolic model of Enterocloster clostridioformis: 4 reactions and 1 gene.

1. L-Leucine:2-oxoglutarate aminotransferase, EC 2.6.1.42
   2-Oxoglutarate + L-Leucine <=> L-Glutamate + 4MOP  (cytosol)
   Genes: QQR04067_1

2. L-Valine:2-oxoglutarate aminotransferase, EC 2.6.1.42
   2-Oxoglutarate + L-Valine <=> L-Glutamate + 3-Methyl-2-oxobutanoate  (cytosol)
   Genes: QQR04067_1

3. L-Isoleucine:2-oxoglutarate aminotransferase, EC 2.6.1.42
   2-Oxoglutarate + L-Isoleucine <=> L-Glutamate + 3MOP  (cytosol)
   Genes: QQR04067_1

4. 2-oxobutanoate:ferredoxin 2-oxidoreductase (CoA-propionylating), EC 1.2.7.1, 1.2.7.2
   CoA + 2-Oxobutyrate + 2 Oxidizedferredoxin => H+ + CO2 + Propionyl-CoA + 2 Reducedferredoxin  (cytosol)

Subsystem: L-valine degradation III (oxidative Stickland reaction)